Organism: Luteithermobacter gelatinilyticus MEBiC09520, genome GCF_005849285.1 (Alphaproteobacteria); 4 of 4 orthologous groups of one pathway present.

- ProB, Glutamate 5-kinase (COG0263; EC 2.7.2.11): FE788_RS12470 (WP_138380951.1, 376 aa)
- ProA, Gamma-glutamyl phosphate reductase (COG0014; EC 1.2.1.41): FE788_RS12475 (WP_138380952.1, 422 aa)
- ProC, Pyrroline-5-carboxylate reductase (COG0345; EC 1.5.1.2): FE788_RS08735 (WP_138380276.1, 281 aa)
- OCDMu, Ornithine cyclodeaminase (COG2423; EC 4.3.1.12): FE788_RS09285 (WP_138380374.1, 325 aa)

Pathway or system: Proline biosynthesis.
